Pathway: Folate biosynthesis - Microvirga thermotolerans
KEGG pathway mico00790
Organism: Microvirga thermotolerans (Prokaryotes > Bacteria > Alphaproteobacteria > Microvirga)
Derived from the reference map by orthology, which does not show that the pathway is active here.
Class: Metabolism > Metabolism of cofactors and vitamins

Molybdenum cofactor biosynthesis, GTP => molybdenum cofactor (module M00880, complete in this genome):
(1) GTP => (8S)-3',8-Cyclo-7,8-dihydroguanosine 5'-triphosphate. GTP + S-Adenosyl-L-methionine + Reduced acceptor <=> (8S)-3',8-Cyclo-7,8-dihydroguanosine 5'-triphosphate + 5'-Deoxyadenosine + L-Methionine + Acceptor (R09394, EC 4.1.99.22). Catalysed by GTP 3',8-cyclase: moaA (GDR74_12855).
(2) (8S)-3',8-Cyclo-7,8-dihydroguanosine 5'-triphosphate => Precursor Z. (8S)-3',8-Cyclo-7,8-dihydroguanosine 5'-triphosphate + H2O <=> Precursor Z + Diphosphate (R11372, EC 4.6.1.17). Catalysed by cyclic pyranopterin monophosphate synthase: moaC (GDR74_09400).
(3) Precursor Z => Molybdopterin. Precursor Z + 2 Thiocarboxy-[sulfur-carrier protein] <=> Molybdopterin + 2 Sulfur-carrier protein (R09395, EC 2.8.1.12). Catalysed by molybdopterin synthase catalytic subunit: GDR74_14205.
(4) Molybdopterin => Adenylated molybdopterin. ATP + Molybdopterin <=> Diphosphate + Adenylated molybdopterin (R09726, EC 2.7.7.75). Catalysed by molybdopterin adenylyltransferase: moaB (GDR74_06105).
(5) Adenylated molybdopterin => Molybdoenzyme molybdenum cofactor. Adenylated molybdopterin + Molybdate <=> Molybdoenzyme molybdenum cofactor + AMP + H2O (R09735, EC 2.10.1.1). Catalysed by molybdopterin molybdotransferase: GDR74_09395.

Tetrahydrofolate biosynthesis, GTP => THF (module M00126, partly present):
(1) GTP => Formamidopyrimidine nucleoside triphosphate. GTP + H2O <=> Formamidopyrimidine nucleoside triphosphate (R00428, EC 3.5.4.16). Catalysed by GTP cyclohydrolase IA: GDR74_00680, folE (GDR74_11785).
(2) Formamidopyrimidine nucleoside triphosphate => 2,5-Diaminopyrimidine nucleoside triphosphate. Formamidopyrimidine nucleoside triphosphate + H2O <=> 2,5-Diaminopyrimidine nucleoside triphosphate + Formate (R05046, EC 3.5.4.16). Catalysed by GTP cyclohydrolase IA: GDR74_00680, folE.
(3) 2,5-Diaminopyrimidine nucleoside triphosphate <=> 2,5-Diamino-6-(5'-triphosphoryl-3',4'-trihydroxy-2'-oxopentyl)-amino-4-oxopyrimidine (R05048, EC 3.5.4.16). Catalysed by GTP cyclohydrolase IA: GDR74_00680, folE.
(4) 2,5-Diamino-6-(5'-triphosphoryl-3',4'-trihydroxy-2'-oxopentyl)-amino-4-oxopyrimidine => 7,8-Dihydroneopterin 3'-triphosphate. 7,8-Dihydroneopterin 3'-triphosphate + H2O <=> 2,5-Diamino-6-(5'-triphosphoryl-3',4'-trihydroxy-2'-oxopentyl)-amino-4-oxopyrimidine (R04639, EC 3.5.4.16). Catalysed by GTP cyclohydrolase IA: GDR74_00680, folE.
(5) 7,8-Dihydroneopterin 3'-triphosphate => Dihydroneopterin phosphate. Reaction R04638. No gene is listed for this step.
(6) Dihydroneopterin phosphate => 7,8-Dihydroneopterin. Reaction R04621. No gene is listed for this step.
- Alternative to steps 5-6: 7,8-Dihydroneopterin 3'-triphosphate => 7,8-Dihydroneopterin. 7,8-Dihydroneopterin 3'-triphosphate + 3 H2O <=> 7,8-Dihydroneopterin + 3 Orthophosphate (R04620, EC 3.1.3.1). Catalysed by alkaline phosphatase D: GDR74_07660.
(7) 7,8-Dihydroneopterin => 6-(Hydroxymethyl)-7,8-dihydropterin. Reaction R03504. No gene is listed for this step.
(8) 6-(Hydroxymethyl)-7,8-dihydropterin => 6-Hydroxymethyl-7,8-dihydropterin diphosphate. Reaction R03503. No gene is listed for this step.
(9) From the product of step 7: 6-(Hydroxymethyl)-7,8-dihydropterin => Dihydropteroate. Reaction R03066. No gene is listed for this step.
(10) From the product of step 8: 6-Hydroxymethyl-7,8-dihydropterin diphosphate => Dihydropteroate. Reaction R03067. No gene is listed for this step.
(11) Dihydropteroate => Dihydrofolate. ATP + Dihydropteroate + L-Glutamate <=> ADP + Orthophosphate + Dihydrofolate (R02237, EC 6.3.2.12, 6.3.2.17). Catalysed by dihydrofolate synthase / folylpolyglutamate synthase: GDR74_17900.
(12) Dihydrofolate <=> Tetrahydrofolate. Tetrahydrofolate + NAD+ <=> Dihydrofolate + NADH + H+ (R00936, EC 1.5.1.3). Catalysed by dihydrofolate reductase: GDR74_07155. Alternatively: Tetrahydrofolate + NADP+ <=> Dihydrofolate + NADPH + H+ (R00939, EC 1.5.1.3). Catalysed by dihydrofolate reductase: GDR74_07155.

PreQ1 biosynthesis, GTP => 7-Aminomethyl-7-deazaguanine (module M00988, partly present):
(1) GTP => Formamidopyrimidine nucleoside triphosphate. Reaction R00428 (GDR74_00680, folE), as in step 1 of module M00126.
(2) Formamidopyrimidine nucleoside triphosphate => 2,5-Diaminopyrimidine nucleoside triphosphate. Reaction R05046 (GDR74_00680, folE), as in step 2 of module M00126.
(3) 2,5-Diaminopyrimidine nucleoside triphosphate => 2,5-Diamino-6-(5'-triphosphoryl-3',4'-trihydroxy-2'-oxopentyl)-amino-4-oxopyrimidine. Reaction R05048 (GDR74_00680, folE), as in step 3 of module M00126.
(4) 2,5-Diamino-6-(5'-triphosphoryl-3',4'-trihydroxy-2'-oxopentyl)-amino-4-oxopyrimidine => 7,8-Dihydroneopterin 3'-triphosphate. Reaction R04639 (GDR74_00680, folE), as in step 4 of module M00126.
(5) 7,8-Dihydroneopterin 3'-triphosphate => 6-Carboxy-5,6,7,8-tetrahydropterin. 7,8-Dihydroneopterin 3'-triphosphate + H2O <=> 6-Carboxy-5,6,7,8-tetrahydropterin + Acetaldehyde + Triphosphate (R09959, EC 4.1.2.50). Catalysed by 6-pyruvoyltetrahydropterin/6-carboxytetrahydropterin synthase: GDR74_00685.
(6) 6-Carboxy-5,6,7,8-tetrahydropterin => 7-Carboxy-7-carbaguanine. Reaction R10002. No gene is listed for this step.
(7) 7-Carboxy-7-carbaguanine => 7-Cyano-7-carbaguanine. Reaction R09978. No gene is listed for this step.
(8) 7-Cyano-7-carbaguanine => 7-Aminomethyl-7-carbaguanine. 7-Aminomethyl-7-carbaguanine + 2 NADP+ <=> 7-Cyano-7-carbaguanine + 2 NADPH + 2 H+ (R07605, EC 1.7.1.13). Catalysed by 7-cyano-7-deazaguanine reductase: queF (GDR74_09465).

Further reactions:
- GTP => 2,5-Diamino-6-(5-phospho-D-ribosylamino)pyrimidin-4(3H)-one. GTP + 4 H2O <=> Formate + 2,5-Diamino-6-(5-phospho-D-ribosylamino)pyrimidin-4(3H)-one + 2 Orthophosphate (R00425, EC 3.5.4.25). Catalysed by GTP cyclohydrolase II: ribA (GDR74_02870); 3,4-dihydroxy 2-butanone 4-phosphate synthase / GTP cyclohydrolase II: ribB (GDR74_06445).
- 7,8-Dihydroneopterin 3'-triphosphate => 6-Pyruvoyltetrahydropterin. 7,8-Dihydroneopterin 3'-triphosphate <=> 6-Pyruvoyltetrahydropterin + Triphosphate (R04286, EC 4.2.3.12). Catalysed by 6-pyruvoyltetrahydropterin/6-carboxytetrahydropterin synthase: GDR74_00685.
- Dihydrofolate <=> Folate. Dihydrofolate + NAD+ <=> Folate + NADH + H+ (R02235, EC 1.5.1.3). Catalysed by dihydrofolate reductase: GDR74_07155.
- Folate => Tetrahydrofolate. Tetrahydrofolate + 2 NAD+ <=> Folate + 2 NADH + 2 H+ (R00937, EC 1.5.1.3). Catalysed by dihydrofolate reductase: GDR74_07155.
- Tetrahydrofolate <=> THF-L-glutamate. ATP + Tetrahydrofolate + L-Glutamate <=> ADP + Orthophosphate + THF-L-glutamate (R00942, EC 6.3.2.17). Catalysed by dihydrofolate synthase / folylpolyglutamate synthase: GDR74_17900.
- Folate => Tetrahydrofolate. Tetrahydrofolate + 2 NADP+ <=> Folate + 2 NADPH + 2 H+ (R00940, EC 1.5.1.3). Catalysed by dihydrofolate reductase: GDR74_07155.
- Dihydrofolate <=> Folate. Dihydrofolate + NADP+ <=> Folate + NADPH + H+ (R02236, EC 1.5.1.3). Catalysed by dihydrofolate reductase: GDR74_07155.
- 4a-Hydroxytetrahydrobiopterin => Dihydrobiopterin. 4a-Hydroxytetrahydrobiopterin <=> Dihydrobiopterin + H2O (R04734, EC 4.2.1.96). Catalysed by 4a-hydroxytetrahydrobiopterin dehydratase: GDR74_01985.
- 7,8-Dihydrobiopterin => Tetrahydrobiopterin. Tetrahydrobiopterin + NADP+ <=> 7,8-Dihydrobiopterin + NADPH + H+ (R11765, EC 1.5.1.3). Catalysed by dihydrofolate reductase: GDR74_07155.
- Molybdoenzyme molybdenum cofactor => Guanylyl molybdenum cofactor. Molybdoenzyme molybdenum cofactor + GTP <=> Guanylyl molybdenum cofactor + Diphosphate (R11581, EC 2.7.7.77). Catalysed by molybdenum cofactor guanylyltransferase: mobA (GDR74_14475).
- Molybdoenzyme molybdenum cofactor => Cytidylyl molybdenum cofactor. Molybdoenzyme molybdenum cofactor + CTP <=> Cytidylyl molybdenum cofactor + Diphosphate (R11582, EC 2.7.7.76). Catalysed by molybdenum cofactor cytidylyltransferase: GDR74_16760, GDR74_16765.
- THF-polyglutamate <=> THF-polyglutamate. ATP + THF-polyglutamate(n) + L-Glutamate <=> ADP + Orthophosphate + THF-polyglutamate(n+1) (R04241, EC 6.3.2.17). Catalysed by dihydrofolate synthase / folylpolyglutamate synthase: GDR74_17900.

Modules complete in this genome:
- Molybdenum cofactor biosynthesis, GTP => molybdenum cofactor (M00880)
